DTDP-L-rhamnose biosynthesis in Desulfococcus multivorans DSM 2059

Class: Carbohydrate biosynthesis. Proteins placed by automatic annotation (unreviewed entries).

Member: dTDP-4-dehydrorhamnose 3,5-epimerase (EC 5.1.3.13). Genes: dsmv_0740 (S7THD5), dsmv_2644 (S7TQ21)
  dTDP-4-dehydro-6-deoxy-alpha-D-glucose = dTDP-4-dehydro-beta-L-rhamnose [RHEA:16969]
Member: dTDP-4-dehydrorhamnose reductase (EC 1.1.1.133). Genes: dsmv_2642 (S7TRK1)
  dTDP-beta-L-rhamnose + NADP(+) = dTDP-4-dehydro-beta-L-rhamnose + NADPH + H(+) [RHEA:21796]
